Protein degradation > peptide tagging > Ubiquitin-fold-modifier (UFM)-anchor addition > UFM conjugation E2 protein
Galdieria sulphuraria, MapMan bin assignment (Mercator4 X4, Ensembl Plants 39)

Identifier: 19.4.6.3
Parent bin: Protein degradation > peptide tagging > Ubiquitin-fold-modifier (UFM)-anchor addition

Genes assigned to this bin (1):
- Gasu_45740 (ufm1-conjugating enzyme 1)
